Tetrahydrofolylpolyglutamate biosynthesis in Sporormia fimetaria CBS 119925

Class: Cofactor biosynthesis. Proteins placed by automatic annotation (unreviewed entries).

Member: tetrahydrofolate synthase (EC 6.3.2.17). Genes: M011DRAFT_473177 (A0A6A6VQ16)
  (6S)-5,6,7,8-tetrahydrofolyl-(gamma-L-Glu)(n) + L-glutamate + ATP = (6S)-5,6,7,8-tetrahydrofolyl-(gamma-L-Glu)(n+1) + ADP + phosphate + H(+) [RHEA:10580]
Other members. Genes: M011DRAFT_487910 (A0A6A6V581)
